# Benzoate degradation - Enterocloster bolteae
KEGG pathway cbol00362
Organism: Enterocloster bolteae (Prokaryotes > Bacteria > Clostridia > Enterocloster)
The steps and any description are KEGG's general ones. This genome's genes are matched to them by orthology.
Class: Metabolism > Xenobiotics biodegradation and metabolism

Reactions
4-Hydroxy-2-oxopentanoate => Acetaldehyde + Pyruvate. Acetaldehyde + Pyruvate <=> 4-Hydroxy-2-oxopentanoate (R00750, EC 4.1.3.39). Catalysed by 4-hydroxy 2-oxovalerate aldolase: CGC65_13155.
(S)-3-Hydroxybutanoyl-CoA => Acetoacetyl-CoA. (S)-3-Hydroxybutanoyl-CoA + NADP+ <=> Acetoacetyl-CoA + NADPH + H+ (R01976, EC 1.1.1.157). Catalysed by 3-hydroxybutyryl-CoA dehydrogenase: CGC65_00470, CGC65_23775.
Acetoacetyl-CoA => Acetyl-CoA. 2 Acetyl-CoA <=> CoA + Acetoacetyl-CoA (R00238, EC 2.3.1.9). Catalysed by acetyl-CoA C-acetyltransferase: CGC65_01230, CGC65_20165, CGC65_24795.
Glutaconyl-1-CoA => Crotonoyl-CoA. Glutaconyl-1-CoA <=> Crotonoyl-CoA + CO2 (R03028, EC 1.3.8.6, 7.2.4.5). Catalysed by carboxybiotin decarboxylase: CGC65_04080, CGC65_11640; glutaconyl-CoA/methylmalonyl-CoA decarboxylase subunit gamma: CGC65_04075; glutaconyl-CoA/methylmalonyl-CoA decarboxylase subunit delta: CGC65_04070.

Other genes on the map
CGC65_04125: dimethylmenaquinone methyltransferase
CGC65_19435: dimethylmenaquinone methyltransferase
